Pathway: Arginine and proline metabolism - Lactobacillus gasseri ATCC 33323
KEGG pathway lga00330
Organism: Lactobacillus gasseri ATCC 33323 (Prokaryotes > Bacteria > Bacilli > Lactobacillus)
Projected from a reference pathway through KEGG orthologs, so not all of it need apply to this organism.
Class: Metabolism > Amino acid metabolism

## Reactions
  L-Ornithine => Putrescine. L-Ornithine <=> Putrescine + CO2 (R00670, EC 4.1.1.17). Catalysed by ornithine decarboxylase: LGAS_1881.
  Putrescine => N-Acetylputrescine. Acetyl-CoA + Putrescine <=> CoA + N-Acetylputrescine (R01154, EC 2.3.1.57). Catalysed by diamine N-acetyltransferase: LGAS_1044.
  Peptide => L-Proline. Peptide + H2O <=> L-Proline + Peptide (R00135, EC 3.4.11.5). Catalysed by proline iminopeptidase: LGAS_0052, LGAS_1849.
